One subsystem of 188915.3 (emmamglass/ProbioticsAndWomensHealth), a genome-scale metabolic model of Mycobacterium engbaekii: 8 reactions and 39 genes.
The model file names no subsystems; reactions are grouped by the subsystem or pathway that their identifiers have in BiGG, VMH, KEGG or MetaCyc, so a group may be only a fragment of its pathway.
Gene identifiers with a prefix, such as mhib:MHIB_30210, appear to be sequence matches in KEGG and can belong to other species.

- (2E)-5-Methylhexa-2,4-dienoyl-CoA + H2O <-> 3-Hydroxy-5-methylhex-4-enoyl-CoA in the cytosol. 3-hydroxy-5-methylhex-4-enoyl-CoA hydro-lyase (EC 4.2.1.-, 4.2.1.17), encoded by mhib:MHIB_30210 or mhib:MHIB_18600 or mter:4434518_03383 or mhib:MHIB_03450 or mjd:JDM601_3704 or mhib:MHIB_02180 or mhib:MHIB_02280 or mhib:MHIB_02690 or mhib:MHIB_05780 or mmae:MMARE11_45860 or mhib:MHIB_30470 or amyb:BKN51_03570 or mhib:MHIB_08750 or mhib:MHIB_06530 or mcht:MCHIJ_42380 or mhib:MHIB_01970 or mhib:MHIB_03090 or mjd:JDM601_2243 or mhas:MHAS_00736 or mhib:MHIB_05770 or sphr:BSY17_3474 or mhib:MHIB_29110 or mhib:MHIB_22010 or mhib:MHIB_20030 or mhib:MHIB_37190 or mhib:MHIB_04280 or mjd:JDM601_3394 or mhib:MHIB_02380 or mhib:MHIB_01990.
- NAD + 3-Hydroxy-5-methylhex-4-enoyl-CoA <-> 5-Methyl-3-oxo-4-hexenoyl-CoA + NADH + H+ in the cytosol. 3-hydroxy-5-methylhex-4-enoyl-CoA:NAD+ oxidoreductase (EC 1.1.1.35), encoded by mhib:MHIB_02690.
- 5-Methyl-3-oxo-4-hexenoyl-CoA + CoA <-> Acetyl-CoA + Dimethylacryloyl-CoA in the cytosol. 3-methylcrotonyl-CoA:acetyl-CoA C-acyltransferase (EC 2.3.1.-, 2.3.1.16), encoded by mhib:MHIB_28120 or mhib:MHIB_02450 or mhib:MHIB_06490 or mhib:MHIB_00830 or mhib:MHIB_00840.
- 7-Methyl-3-oxo-6-octenoyl-CoA + CoA <-> 5-Methylhex-4-enoyl-CoA + Acetyl-CoA in the cytosol. 7-methyl-3-oxo-6-octenoyl-CoA:acetyl-CoA C-acyltransferase (EC 2.3.1.-, 2.3.1.16), encoded by mhib:MHIB_28120 or mhib:MHIB_02450 or mhib:MHIB_06490 or mhib:MHIB_00830 or mhib:MHIB_00840.
- (R)-(+)-Citronellal + H2O + NAD <-> Citronellate + NADH + 2 H+ in the cytosol. rxn07876 (EC 1.2.1.-), encoded by mhib:MHIB_23650 or mhib:MHIB_15380.
- (S)-(-)-Citronellal + H2O + NAD <-> NADH + 2 H+ + Citronellate in the cytosol. rxn07885 (EC 1.2.1.-), encoded by mhib:MHIB_23650 or mhib:MHIB_15380.
- ATP + CoA + Citronellate -> Citronellyl-CoA + PPi + AMP + H+ in the cytosol. citronellyl-CoA ligase (EC 6.2.1.-), encoded by pfe:PSF113_4267 or saln:SALB1_1781.
- 3-Hydroxy-3-(4-methylpent-3-en-1-yl)glutaryl-CoA <-> 7-Methyl-3-oxo-6-octenoyl-CoA + Acetate in the cytosol. 3-Hydroxy-3-(4-Methylpent-3-En-1-Yl)Glutaryl-Coa Acetate-Lyase (7-Methyl-3-Oxooct-6-Enoyl-Coa-Forming) (EC 4.1.3.26, 4.1.3.4), encoded by mhib:MHIB_22700.

Subsystem: Geraniol degradation